Photosynthesis > CAM/C4 photosynthesis > phosphoenolpyruvate (PEP) carboxylase activity
Triticum dicoccoides, MapMan bin assignment (PLAZA 5.0)

Identifier: 1.4.1
Parent bin: Photosynthesis > CAM/C4 photosynthesis
Child terms with annotated genes: Photosynthesis > CAM/C4 photosynthesis > phosphoenolpyruvate (PEP) carboxylase activity > PEP carboxylase (12); Photosynthesis > CAM/C4 photosynthesis > phosphoenolpyruvate (PEP) carboxylase activity > PEP carboxylase regulatory kinase (PPCK) (6)

Photosynthesis > CAM/C4 photosynthesis > phosphoenolpyruvate (PEP) carboxylase activity > PEP carboxylase (12):
- LOC119267516 (phosphoenolpyruvate carboxylase 1-like)
- LOC119275450 (phosphoenolpyruvate carboxylase 1-like)
- LOC119277043 (phosphoenolpyruvate carboxylase, housekeeping isozyme)
- LOC119280409 (phosphoenolpyruvate carboxylase 4-like)
- LOC119301282 (phosphoenolpyruvate carboxylase 2-like)
- LOC119308818 (phosphoenolpyruvate carboxylase 2)
- LOC119316795 (phosphoenolpyruvate carboxylase 1)
- LOC119322500 (phosphoenolpyruvate carboxylase 1-like)
- TRIDC3AG002730
- TRIDC3AG043590
- TRIDC7AG048230
- TRIDC7BG039190

Photosynthesis > CAM/C4 photosynthesis > phosphoenolpyruvate (PEP) carboxylase activity > PEP carboxylase regulatory kinase (PPCK) (6):
- LOC119317173 (phosphoenolpyruvate carboxylase kinase 1-like)
- TRIDC2BG057840
- TRIDC6AG056040
- LOC119355853 (phosphoenolpyruvate carboxylase kinase 2-like)
- LOC119323505 (phosphoenolpyruvate carboxylase kinase 1-like)
- TRIDC6BG065470
